Tricarboxylic acid cycle in Pseudovirgaria hyperparasitica

Class: Carbohydrate metabolism. Proteins placed by automatic annotation (unreviewed entries).

Sub-pathway: succinate from succinyl-CoA (ligase route)
Step 1 of 1: succinate--CoA ligase (ADP-forming) (EC 6.2.1.5). Genes: EJ05DRAFT_455014 (A0A6A6W050), EJ05DRAFT_508618 (A0A6A6WHI6)
  succinate + ATP + CoA = succinyl-CoA + ADP + phosphate [RHEA:17661]

Sub-pathway: fumarate from succinate (eukaryal route)
Step 1 of 1: succinate dehydrogenase (EC 1.3.5.1). Genes: EJ05DRAFT_477855 (A0A6A6W6R4), EJ05DRAFT_531453 (A0A6A6WB90), EJ05DRAFT_461094 (A0A6A6WIZ6)
  a quinone + succinate = fumarate + a quinol [RHEA:40523]
